Organism: Miscanthus sinensis
Source: MapMan bin assignment (PLAZA 5.0)

Subunit alpha (2):
Misin18G228000, MisinT052700

Subunit beta (2):
Misin07G234400, Misin13G181000

Accessory subunit (3):
Misin05G124300, Misin06G106900, Misin13G184900

MapMan bin: Vesicle trafficking > post-Golgi trafficking > vesicle tethering > RAB-GTPase membrane association > RAB-GTPase geranylgeranyltransferase (RGT) complex
Identifier: 22.3.4.4.1
Parent bin: Vesicle trafficking > post-Golgi trafficking > vesicle tethering > RAB-GTPase membrane association
Child terms with annotated genes: Vesicle trafficking > post-Golgi trafficking > vesicle tethering > RAB-GTPase membrane association > RAB-GTPase geranylgeranyltransferase (RGT) complex > subunit alpha (2); Vesicle trafficking > post-Golgi trafficking > vesicle tethering > RAB-GTPase membrane association > RAB-GTPase geranylgeranyltransferase (RGT) complex > subunit beta (2); Vesicle trafficking > post-Golgi trafficking > vesicle tethering > RAB-GTPase membrane association > RAB-GTPase geranylgeranyltransferase (RGT) complex > accessory subunit (3)
